EMBL GEMs Segetibacter koreensis DSM 18137: Energy Metabolism
Organism: Segetibacter koreensis DSM 18137
5 reactions and 2 genes.
The model file names no subsystems; reactions are grouped by the subsystem or pathway that their identifiers have in BiGG, VMH, KEGG or MetaCyc, so a group may be only a fragment of its pathway.

1. Quinon:iron(III) oxidoreductase
   2 Fe3+ [extracellular space] + Ubiquinol [cytosol] => 2 Fe2+ [extracellular space] + 2 H+ [extracellular space] + Ubiquinone [cytosol]

2. Flavodoxin : nadp reductase
   2 Flavodoxin reduced + H+ + NADH + 2 NADP+ <=> 2 Flavodoxin semi oxidized + NAD+ + 2 NADPH  (cytosol)

3. NADH dehydrogenase
   3 H+ [cytosol] + NADH [cytosol] + Ubiquinone [cytosol] => NAD+ [cytosol] + 2 H+ [extracellular space] + Ubiquinol [cytosol]
   Genes: WP_018611066.1

4. Cytochrome b Cytochrome c electron transfer
   Ferrocytochrome c C42H53FeN8O6S2 + Ferricytochrome c <=> Ferricytochrome b + Ferrocytochrome C  (cytosol)
   Genes: WP_018613985.1

5. Cytochrome b Menaquinone oxidoreductase
   Menaquinol 8 [cytosol] + 2 Ferricytochrome b [cytosol] => Menaquinone 8 [cytosol] + 2 H+ [periplasm] + 2 Ferrocytochrome c C42H53FeN8O6S2 [cytosol]